Organism: Setaria viridis
Source: MapMan bin assignment (PLAZA 5.0)

Genes assigned to this bin (1):
- LOC117835409 (ATP synthase subunit b', chloroplastic)

MapMan bin: Photosynthesis > photophosphorylation > ATP synthase complex > membrane CF0 subcomplex > subunit b_
Identifier: 1.1.9.1.3
Parent bin: Photosynthesis > photophosphorylation > ATP synthase complex > membrane CF0 subcomplex
